Galactose metabolism in Undibacter mobilis

Class: Carbohydrate metabolism. Proteins placed by automatic annotation (unreviewed entries).

Member: UDP-glucose 4-epimerase (EC 5.1.3.2). Genes: galE (DXH78_11325, A0A371BC16)
  UDP-alpha-D-glucose = UDP-alpha-D-galactose [RHEA:22168]
